Arginine biosynthesis - Streptomyces davaonensis
KEGG pathway sdv00220
Organism: Streptomyces davaonensis (Prokaryotes > Bacteria > Actinomycetota > Streptomyces)
The steps and any description are KEGG's general ones. This genome's genes are matched to them by orthology.
Class: Metabolism > Amino acid metabolism

## Ornithine biosynthesis, glutamate => ornithine (module M00028, complete in this genome)
(1) L-Glutamate => N-Acetyl-L-glutamate. Acetyl-CoA + L-Glutamate <=> CoA + N-Acetyl-L-glutamate (R00259, EC 2.3.1.1). Catalysed by amino-acid N-acetyltransferase: BN159_4032; glutamate N-acetyltransferase / amino-acid N-acetyltransferase: argJ (BN159_7003); N-acetylglutamate synthase: BN159_3276.
(2) N-Acetyl-L-glutamate => N-Acetyl-L-glutamate 5-phosphate. ATP + N-Acetyl-L-glutamate <=> ADP + N-Acetyl-L-glutamate 5-phosphate (R02649, EC 2.7.2.8). Catalysed by acetylglutamate kinase: argB (BN159_7004).
(3) N-Acetyl-L-glutamate 5-phosphate => N-Acetyl-L-glutamate 5-semialdehyde. N-Acetyl-L-glutamate 5-semialdehyde + Orthophosphate + NADP+ <=> N-Acetyl-L-glutamate 5-phosphate + NADPH + H+ (R03443, EC 1.2.1.38). Catalysed by N-acetyl-gamma-glutamyl-phosphate reductase: argC (BN159_7002).
(4) N-Acetyl-L-glutamate 5-semialdehyde => N-Acetylornithine. N-Acetylornithine + 2-Oxoglutarate <=> N-Acetyl-L-glutamate 5-semialdehyde + L-Glutamate (R02283, EC 2.6.1.11). Catalysed by acetylornithine/N-succinyldiaminopimelate aminotransferase: argD (BN159_7005).
(5) N-Acetylornithine => L-Ornithine. N-Acetylornithine + H2O <=> Acetate + L-Ornithine (R00669, EC 3.5.1.16). Catalysed by acetylornithine deacetylase: BN159_3946. Alternatively: N-Acetylornithine + L-Glutamate <=> L-Ornithine + N-Acetyl-L-glutamate (R02282, EC 2.3.1.35). Catalysed by glutamate N-acetyltransferase / amino-acid N-acetyltransferase: argJ.

## Ornithine-ammonia cycle (module M00978, complete in this genome)
(1) Ammonia => L-Glutamine. ATP + L-Glutamate + Ammonia <=> ADP + Orthophosphate + L-Glutamine (R00253, EC 6.3.1.2). Catalysed by glutamine synthetase: BN159_1564, glnA1 (BN159_6185), glnII (BN159_6216), glnA3 (BN159_6229), BN159_6970.
(2) L-Glutamine => Carbamoyl phosphate. 2 ATP + L-Glutamine + HCO3- + H2O <=> 2 ADP + Orthophosphate + L-Glutamate + Carbamoyl phosphate (R00575, EC 6.3.5.5). Catalysed by carbamoyl-phosphate synthase large subunit: carB (BN159_7105); carbamoyl-phosphate synthase small subunit: carA (BN159_7104).
(3) Carbamoyl phosphate => L-Citrulline. Carbamoyl phosphate + L-Ornithine <=> Orthophosphate + L-Citrulline (R01398, EC 2.1.3.3). Catalysed by ornithine carbamoyltransferase: argF (BN159_2450).
(4) L-Citrulline => N-(L-Arginino)succinate. ATP + L-Citrulline + L-Aspartate <=> AMP + Diphosphate + N-(L-Arginino)succinate (R01954, EC 6.3.4.5). Catalysed by argininosuccinate synthase: argG (BN159_0822).
(5) N-(L-Arginino)succinate => L-Arginine. N-(L-Arginino)succinate <=> Fumarate + L-Arginine (R01086, EC 4.3.2.1). Catalysed by argininosuccinate lyase: argH (BN159_7013).
(6) L-Arginine => CO2 + Ammonia. Reaction R13308. No gene is listed for this step.

## Further reactions
* N-Acetyl-L-citrulline => L-Citrulline. N-Acetyl-L-citrulline + H2O <=> Acetate + L-Citrulline (R09107, EC 3.5.1.16). Catalysed by acetylornithine deacetylase: BN159_3946.
* L-Arginine => L-Ornithine + Urea. L-Arginine + H2O <=> L-Ornithine + Urea (R00551, EC 3.5.3.1). Catalysed by arginase: BN159_3064.
* L-Glutamate <=> Ammonia. L-Glutamate + NAD+ + H2O <=> 2-Oxoglutarate + Ammonia + NADH + H+ (R00243, EC 1.4.1.2, 1.4.1.3). Catalysed by glutamate dehydrogenase (NAD(P)+): BN159_1585; glutamate dehydrogenase: gdhB (BN159_5293).
* L-Glutamate <=> Ammonia. L-Glutamate + NADP+ + H2O <=> 2-Oxoglutarate + Ammonia + NADPH + H+ (R00248, EC 1.4.1.3). Catalysed by glutamate dehydrogenase (NAD(P)+): BN159_1585.
* L-Arginine <=> L-Citrulline. L-Arginine + H2O <=> L-Citrulline + Ammonia (R00552, EC 3.5.3.6). Catalysed by arginine deiminase: arcA1 (BN159_2451), arcA3 (BN159_8194).
* L-Glutamine => Ammonia. L-Glutamine + H2O <=> L-Glutamate + Ammonia (R00256, EC 3.5.1.2). Catalysed by glutaminase: glsA (BN159_8057); phosphoribosylformylglycinamidine synthase subunit PurQ / glutaminase: purQ (BN159_4695).
* Urea => Ammonia + HCO3-. Urea + 2 H2O <=> HCO3- + 2 Ammonia (R13420, EC 3.5.1.5). Catalysed by urease subunit alpha: ureC1 (BN159_2873), ureC2 (BN159_7352); urease subunit beta: BN159_7351; urease subunit gamma: BN159_7350; urease subunit gamma/beta: ureAB (BN159_2874).
* 2-Oxoglutarate => L-Glutamate. L-Alanine + 2-Oxoglutarate <=> Pyruvate + L-Glutamate (R00258, EC 2.6.1.2). Catalysed by alanine-synthesizing transaminase: yfbQ (BN159_2080), aspC1 (BN159_3411).
* 2-Oxoglutarate => L-Glutamate. L-Aspartate + 2-Oxoglutarate <=> Oxaloacetate + L-Glutamate (R00355, EC 2.6.1.1). Catalysed by aspartate aminotransferase: BN159_5869, aspC3 (BN159_3747).

## Modules complete in this genome
* Ornithine biosynthesis, glutamate => ornithine (M00028)
* Arginine biosynthesis, ornithine => arginine (M00844)
* Ornithine-ammonia cycle (M00978)
